Protein biosynthesis > organelle machinery > mitochondrial ribosome biogenesis > large ribosomal subunit proteome > component bL36m
Lotus japonicus, MapMan bin assignment (MapMan store resource 543)

Identifier: 17.6.1.2.30
Parent bin: Protein biosynthesis > organelle machinery > mitochondrial ribosome biogenesis > large ribosomal subunit proteome

Genes assigned to this bin (2):
- lotjagi4g1v0271600
- lotjagi4g1v0271400
